Glycolysis in Aspergillus transmontanensis

Class: Carbohydrate degradation. Proteins placed by automatic annotation (unreviewed entries).

Sub-pathway: D-glyceraldehyde 3-phosphate and glycerone phosphate from D-glucose
Step 1 of 4: hexokinase (EC 2.7.1.1). Genes: BDV41DRAFT_554614 (A0A5N6VH75), BDV41DRAFT_581610 (A0A5N6VJ61)
  a D-hexose + ATP = a D-hexose 6-phosphate + ADP + H(+) [RHEA:22740]
  D-fructose + ATP = D-fructose 6-phosphate + ADP + H(+) [RHEA:16125]
Step 2 of 4: glucose-6-phosphate isomerase (EC 5.3.1.9). Genes: pgi (BDV41DRAFT_584955, A0A5N6W892)
  alpha-D-glucose 6-phosphate = beta-D-fructose 6-phosphate [RHEA:11816]
Step 3 of 4: 6-phosphofructokinase (EC 2.7.1.11). Genes: BDV41DRAFT_578133 (A0A5N6VTQ3), BDV41DRAFT_586639 (A0A5N6W7Q0)
  beta-D-fructose 6-phosphate + ATP = beta-D-fructose 1,6-bisphosphate + ADP + H(+) [RHEA:16109]
Step 4 of 4: fructose-bisphosphate aldolase (EC 4.1.2.13). Genes: BDV41DRAFT_577972 (A0A5N6VWQ8), BDV41DRAFT_575261 (A0A5N6W253), BDV41DRAFT_574934 (A0A5N6W310), BDV41DRAFT_562923 (A0A5N6W3Y2), BDV41DRAFT_573013 (A0A5N6W9V6), BDV41DRAFT_560481 (A0A5N6WHC4)
  beta-D-fructose 1,6-bisphosphate = D-glyceraldehyde 3-phosphate + dihydroxyacetone phosphate [RHEA:14729]

Sub-pathway: D-glyceraldehyde 3-phosphate from glycerone phosphate
Step 1 of 1: triose-phosphate isomerase (EC 5.3.1.1). Genes: BDV41DRAFT_582939 (A0A5N6VEA5), BDV41DRAFT_425403 (A0A5N6VNJ4)
  D-glyceraldehyde 3-phosphate = dihydroxyacetone phosphate [RHEA:18585]

Sub-pathway: pyruvate from D-glyceraldehyde 3-phosphate
Step 1 of 5: glyceraldehyde-3-phosphate dehydrogenase (NAD(P)(+)) (phosphorylating) (EC 1.2.1.59). Genes: BDV41DRAFT_591829 (A0A5N6VKB1)
  D-glyceraldehyde 3-phosphate + phosphate + NADP(+) = (2R)-3-phospho-glyceroyl phosphate + NADPH + H(+) [RHEA:10296]
Step 1 of 5: glyceraldehyde-3-phosphate dehydrogenase (phosphorylating) (EC 1.2.1.12); glyceraldehyde-3-phosphate dehydrogenase (NAD(P)(+)) (phosphorylating) (EC 1.2.1.59). Genes: BDV41DRAFT_578333 (A0A5N6VX44)
  D-glyceraldehyde 3-phosphate + phosphate + NAD(+) = (2R)-3-phospho-glyceroyl phosphate + NADH + H(+) [RHEA:10300]
Step 3 of 5: phosphoglycerate mutase (2,3-diphosphoglycerate-dependent) (EC 5.4.2.11); phosphoglycerate mutase (2,3-diphosphoglycerate-independent) (EC 5.4.2.12). Genes: BDV41DRAFT_577762 (A0A5N6VUN4)
  (2R)-2-phosphoglycerate = (2R)-3-phosphoglycerate [RHEA:15901]
Step 4 of 5: phosphopyruvate hydratase (EC 4.2.1.11). Genes: BDV41DRAFT_570579 (A0A5N6WFL4)
  (2R)-2-phosphoglycerate = phosphoenolpyruvate + H2O [RHEA:10164]
Step 5 of 5: pyruvate kinase (EC 2.7.1.40). Genes: BDV41DRAFT_565788 (A0A5N6VS86)
  pyruvate + ATP = phosphoenolpyruvate + ADP + H(+) [RHEA:18157]

Not placed at a step:
Other members. Genes: BDV41DRAFT_507824 (A0A5N6VIP4), BDV41DRAFT_545591 (A0A5N6VPJ6), BDV41DRAFT_578521 (A0A5N6VTX6), BDV41DRAFT_316100 (A0A5N6VU12)
